A KEGG organism pathway
Organism: Marinomonas posidonica (Prokaryotes > Bacteria > other Gammaproteobacteria > Marinomonas)
Derived from the reference map by orthology, which does not show that the pathway is active here.
Only part of this genome's gene assignments is listed here.

## Reactions
- 3,4-Dihydroxybenzoate => 4-Carboxy-2-hydroxymuconate semialdehyde. 3,4-Dihydroxybenzoate + Oxygen <=> 4-Carboxy-2-hydroxymuconate semialdehyde (R01632, EC 1.13.11.8). Catalysed by protocatechuate 4,5-dioxygenase, alpha chain: Mar181_0383; protocatechuate 4,5-dioxygenase, beta chain: Mar181_0384.
- Fluorene => Fluoren-9-ol. Fluorene + Oxygen + NADH + H+ <=> Fluoren-9-ol + NAD+ + H2O (R05422, EC 1.14.12.12, 1.14.12.-). Catalysed by naphthalene 1,2-dioxygenase ferredoxin component: Mar181_2359.
- Fluorene => (+)-(3S,4R)-cis-3,4-Dihydroxy-3,4-dihydrofluorene. Fluorene + Oxygen + NADH + H+ <=> (+)-(3S,4R)-cis-3,4-Dihydroxy-3,4-dihydrofluorene + NAD+ (R05423, EC 1.14.12.12). Catalysed by naphthalene 1,2-dioxygenase ferredoxin component: Mar181_2359.
- Anthracene => Anthracene-cis-1,2-dihydrodiol. Anthracene + Oxygen + NADH + H+ <=> Anthracene-cis-1,2-dihydrodiol + NAD+ (R07704, EC 1.14.12.12). Catalysed by naphthalene 1,2-dioxygenase ferredoxin component: Mar181_2359.
- Benzo[a]pyrene => Benzo[a]pyrene-cis-9,10-dihydrodiol. Benzo[a]pyrene + Oxygen + NADH + H+ <=> Benzo[a]pyrene-cis-9,10-dihydrodiol + NAD+ (R09159, EC 1.14.12.12). Catalysed by naphthalene 1,2-dioxygenase ferredoxin component: Mar181_2359.

This pathway is Polycyclic aromatic hydrocarbon degradation - Marinomonas posidonica.
KEGG pathway mpc00624
Class: Metabolism > Xenobiotics biodegradation and metabolism
